UMP biosynthesis via de novo pathway in Cohnella luojiensis

Class: Pyrimidine metabolism. Proteins placed by automatic annotation (unreviewed entries).

Sub-pathway: (S)-dihydroorotate from bicarbonate
Step 1 of 3: carbamoyl-phosphate synthase (glutamine-hydrolyzing) (EC 6.3.5.5); glutaminase (EC 3.5.1.2). Genes: carA (E2980_01410, A0A4Y8M8Z6)
  hydrogencarbonate + L-glutamine + 2 ATP + H2O = carbamoyl phosphate + L-glutamate + 2 ADP + phosphate + 2 H(+) [RHEA:18633]
  L-glutamine + H2O = L-glutamate + NH4(+) [RHEA:15889]
Step 1 of 3: carbamoyl-phosphate synthase (glutamine-hydrolyzing) (EC 6.3.5.5); carbamoyl-phosphate synthase (ammonia) (EC 6.3.4.16). Genes: carB (E2980_01415, A0A4Y8M7H2)
  hydrogencarbonate + L-glutamine + 2 ATP + H2O = carbamoyl phosphate + L-glutamate + 2 ADP + phosphate + 2 H(+) [RHEA:18633]
  hydrogencarbonate + NH4(+) + 2 ATP = carbamoyl phosphate + 2 ADP + phosphate + 2 H(+) [RHEA:18029]
Step 2 of 3: aspartate carbamoyltransferase (EC 2.1.3.2). Genes: pyrB (E2980_15405, A0A4Y8LTC9)
  carbamoyl phosphate + L-aspartate = N-carbamoyl-L-aspartate + phosphate + H(+) [RHEA:20013]
Step 3 of 3: dihydroorotase (EC 3.5.2.3). Genes: pyrC (E2980_01405, A0A4Y8M712)
  (S)-dihydroorotate + H2O = N-carbamoyl-L-aspartate + H(+) [RHEA:24296]

Sub-pathway: orotate from (S)-dihydroorotate (quinone route)
Step 1 of 1: dihydroorotate dehydrogenase (quinone) (EC 1.3.5.2); dihydroorotate dehydrogenase (NAD(+)) (EC 1.3.1.14). Genes: pyrD (E2980_03085, A0A4Y8M560)
  (S)-dihydroorotate + a quinone = orotate + a quinol [RHEA:30187]
  (S)-dihydroorotate + NAD(+) = orotate + NADH + H(+) [RHEA:13513]

Sub-pathway: UMP from orotate
Step 1 of 2: orotate phosphoribosyltransferase (EC 2.4.2.10). Genes: pyrE (E2980_01425, A0A4Y8M864)
  orotidine 5'-phosphate + diphosphate = orotate + 5-phospho-alpha-D-ribose 1-diphosphate [RHEA:10380]
Step 2 of 2: orotidine-5'-phosphate decarboxylase (EC 4.1.1.23). Genes: pyrF (E2980_01420, A0A4Y8MBR6)
  orotidine 5'-phosphate + H(+) = UMP + CO2 [RHEA:11596]
